L-fucose degradation in Succinivibrio dextrinosolvens

Class: Carbohydrate degradation. Proteins placed by automatic annotation (unreviewed entries).

Sub-pathway: L-lactaldehyde and glycerone phosphate from L-fucose
Step 1 of 3: L-fucose isomerase (EC 5.3.1.25). Genes: fucI (SAMN04487865_100535, A0A662ZAS5)
  L-fucose = L-fuculose [RHEA:17233]
